DTDP-L-rhamnose biosynthesis in Kribbella steppae

Class: Carbohydrate biosynthesis. Proteins placed by automatic annotation (unreviewed entries).

Member: dTDP-4-dehydrorhamnose 3,5-epimerase (EC 5.1.3.13). Genes: EV652_101229 (A0A4R2HW94)
  dTDP-4-dehydro-6-deoxy-alpha-D-glucose = dTDP-4-dehydro-beta-L-rhamnose [RHEA:16969]
Other members. Genes: EV652_106518 (A0A4R2HH75)
